EMBL GEMs Tessaracoccus lapidicaptus IPBSL 7: Fatty acid activation
Organism: Tessaracoccus lapidicaptus IPBSL 7
3 reactions and 3 genes.
The model file names no subsystems; reactions are grouped by the subsystem or pathway that their identifiers have in BiGG, VMH, KEGG or MetaCyc, so a group may be only a fragment of its pathway.

1. Fatty acid  CoA ligase  hexadecanoate, EC 6.2.1.3
   ATP + Coenzyme A + Hexadecanoate (n-C16:0) → AMP + Palmitoyl-CoA (n-C16:0CoA) + Diphosphate  (cytosol)
   Genes: WP_068750951.1 or WP_068752265.1 or WP_068752327.1

2. Fatty acid  CoA ligase  hexadecenoate
   ATP + Coenzyme A + Hexadecenoate (n-C16:1) → AMP + Hexadecenoyl-CoA (n-C16:1CoA) + Diphosphate  (cytosol)
   Genes: WP_068752265.1

3. Fatty acid  CoA ligase  octadecenoate
   ATP + Coenzyme A + Octadecenoate (n-C18:1) → AMP + Octadecenoyl-CoA (n-C18:1CoA) + Diphosphate  (cytosol)
   Genes: WP_068752265.1

Genes: WP_068750951.1, WP_068752265.1, WP_068752327.1